Organism: Oryza sativa ssp. indica
Source: MapMan bin assignment (PLAZA 5.0)

Genes assigned to this bin (1):
- OsR498G0713621100.01

MapMan bin: Coenzyme metabolism > iron-sulfur cluster assembly machinery > cytosolic CIA system > transfer phase > assembly factor (MMS19)
Identifier: 7.11.3.2.3
Parent bin: Coenzyme metabolism > iron-sulfur cluster assembly machinery > cytosolic CIA system > transfer phase
